# Biosynthesis of unsaturated fatty acids - Kosakonia sacchari
KEGG pathway ksa01040
Organism: Kosakonia sacchari (Prokaryotes > Bacteria > Enterobacteria > Kosakonia)
The steps and any description are KEGG's general ones. This genome's genes are matched to them by orthology.
Class: Metabolism > Lipid metabolism

## Reactions
* Palmitoyl-CoA => Hexadecanoic acid. Palmitoyl-CoA + H2O <=> CoA + Hexadecanoic acid (R01274, EC 3.1.2.2, 3.1.2.20, 3.1.2.-). Catalysed by acyl-CoA thioesterase I: C813_09420; acyl-CoA thioesterase II: C813_09765; acyl-CoA thioesterase: C813_02365.
